Organism: Streptococcus canis. Proteins placed by automatic annotation (unreviewed entries).

Other members. Genes: efp (FMV2238Y02_08300, A0A2D4DLU6)

Pathway: polypeptide chain elongation (protein biosynthesis) in Streptococcus canis.
